# Glycerolipid metabolism - Eubacterium eligens
KEGG pathway eel00561
Organism: Eubacterium eligens (Prokaryotes > Bacteria > Clostridia > Lachnospira)
Genes are placed on KEGG's reference pathway by orthology. The organism may not use every step.
Class: Metabolism > Lipid metabolism

[Acylglycerol degradation (module M00098, partly present)]
(1) Triacylglycerol => 1,2-Diacyl-sn-glycerol. Triacylglycerol + H2O <=> 1,2-Diacyl-sn-glycerol + Fatty acid (R02250, EC 3.1.1.3). Catalysed by triacylglycerol lipase: EUBELI_20212.
(2) 1,2-Diacyl-sn-glycerol => 1-Acylglycerol. 1,2-Diacyl-sn-glycerol + H2O <=> 1-Acylglycerol + Fatty acid (R02687, EC 3.1.1.3). Catalysed by triacylglycerol lipase: EUBELI_20212.
(3) 1-Acylglycerol => Glycerol. Reaction R01351. No gene is listed for this step.

[Further reactions]
1-Acyl-sn-glycerol 3-phosphate => Phosphatidate. Phosphatidate + CoA <=> 1-Acyl-sn-glycerol 3-phosphate + Acyl-CoA (R02241, EC 2.3.1.51). Catalysed by 1-acyl-sn-glycerol-3-phosphate acyltransferase: EUBELI_00166, EUBELI_20323, EUBELI_20331.
Glycerol => sn-Glycerol 3-phosphate. ATP + Glycerol <=> ADP + sn-Glycerol 3-phosphate (R00847, EC 2.7.1.30). Catalysed by glycerol kinase: EUBELI_20134.
Acyl phosphate + sn-Glycerol 3-phosphate => 1-Acyl-sn-glycerol 3-phosphate. Acyl phosphate + sn-Glycerol 3-phosphate <=> 1-Acyl-sn-glycerol 3-phosphate + Orthophosphate (R12241, EC 2.3.1.275). Catalysed by acyl phosphate:glycerol-3-phosphate acyltransferase: EUBELI_01039.
D-Glyceraldehyde <=> D-Glycerate. D-Glyceraldehyde + NAD+ + H2O <=> D-Glycerate + NADH + H+ (R01752, EC 1.2.1.3). Catalysed by aldehyde dehydrogenase (NAD+): EUBELI_00427.
D-Glycerate => 2-Phospho-D-glycerate. D-Glycerate + ATP <=> 2-Phospho-D-glycerate + ADP (R08572, EC 2.7.1.165). Catalysed by glycerate 2-kinase: EUBELI_01261.
Acyl-[acyl-carrier protein] => Acyl phosphate. Acyl-[acyl-carrier protein] + Orthophosphate <=> Acyl phosphate + Acyl-carrier protein (R12240, EC 2.3.1.274). Catalysed by phosphate acyltransferase: EUBELI_01061, EUBELI_20274.
